Cell wall polysaccharide biosynthesis in Mycobacterium palustre

Class: Cell wall biogenesis. Proteins placed by automatic annotation (unreviewed entries).

Other members. Genes: AWC19_11555 (A0A1X1ZIK6)
